Path2Models BMID000000141105: Glycolysis / Gluconeogenesis
Organism: Trichophyton verrucosum (strain HKI 0517)
41 reactions and 40 genes.
The model assigns no subsystems; reactions are grouped by the KEGG pathway of their KEGG reaction, so a group may be only a fragment of its pathway. Arrows are two-way because the pipeline did not curate directions.

reaction | equation | compartment | EC | gene rule | PMID
D-fructose-1,6-bisphosphate D-glyceraldehyde-3-phosphate-lyase (glycerone-phosphate-forming) | D-fructofuranose 1,6-bisphosphate(4-) ⇌ D-glyceraldehyde 3-phosphate + glycerone phosphate | intracellular | 4.1.2.13 | TRV_02153 or TRV_07644 | -
D-glyceraldehyde-3-phosphate:NAD+ oxidoreductase (phosphorylating) | H(+) + NADH(2-) + 3-phosphonato-D-glyceroyl phosphate(4-) ⇌ D-glyceraldehyde 3-phosphate + NAD(+) + phosphate | intracellular | 1.2.1.12, 1.2.1.13, 1.2.1.59 | TRV_07491 | -
D-glyceraldehyde-3-phosphate aldose-ketose-isomerase | glycerone phosphate ⇌ D-glyceraldehyde 3-phosphate | intracellular | 5.3.1.1 | TRV_02973 or TRV_07880 | -
D-glyceraldehyde-3-phosphate:NADP+ oxidoreductase (phosphorylating) | H(+) + 3-phosphonato-D-glyceroyl phosphate(4-) + NADPH ⇌ NADP(+) + D-glyceraldehyde 3-phosphate + phosphate | intracellular | 1.2.1.13, 1.2.1.59 | TRV_07491 | -
Acetaldehyde:NADP+ oxidoreductase | H2O + NADP(+) + acetaldehyde ⇌ 2 H(+) + acetate + NADPH | intracellular | 1.2.1.3, 1.2.1.4, 1.2.1.5 | TRV_00129 or TRV_03424 | -
Acetaldehyde:NAD+ oxidoreductase | H2O + acetaldehyde + NAD(+) ⇌ 2 H(+) + NADH(2-) + acetate | intracellular | 1.17.1.4, 1.2.1.18, 1.2.1.19, 1.2.1.21, 1.2.1.22, 1.2.1.24, 1.2.1.28, 1.2.1.3, 1.2.1.31, 1.2.1.32, 1.2.1.36, 1.2.1.39, 1.2.1.41, 1.2.1.46, 1.2.1.47, 1.2.1.48, 1.2.1.5, 1.2.1.69, 1.2.1.8, 1.5.1.12 | TRV_03424 or TRV_00129 | -
Acetate:CoA ligase (AMP-forming) | diphosphate(3-) + AMP + acetyl-CoA(4-) ⇌ CoA + acetate + ATP | intracellular | 6.2.1.1 | TRV_05075 | -
Acetate:CoA ligase (ADP-forming) | CoA + acetate + ATP ⇌ acetyl-CoA(4-) + ADP + phosphate | intracellular | 6.2.1.13 | TRV_05075 | -
acetyl-CoA:enzyme N6-(dihydrolipoyl)lysine S-acetyltransferase | dihydrolipoylprotein + acetyl-CoA(4-) ⇌ CoA + [Dihydrolipoyllysine-residue acetyltransferase] S-acetyldihydrolipoyllysine | intracellular | 2.3.1.12 | TRV_05012 or TRV_04531 or TRV_06041 or TRV_08130 | -
R03270 | H(+) + [Dihydrolipoyllysine-residue acetyltransferase] S-acetyldihydrolipoyllysine + Thiamine diphosphate ⇌ 2-Hydroxyethyl-ThPP + Enzyme N6-(lipoyl)lysine | intracellular | 1.2.4.1 | TRV_06041 or TRV_08130 or TRV_04531 or TRV_05012 | -
R00755 | H(+) + acetaldehyde + Thiamine diphosphate ⇌ 2-Hydroxyethyl-ThPP | intracellular | 4.1.1.1 | TRV_04531 | -
pyruvate:thiamin diphosphate acetaldehydetransferase (decarboxylating) | H(+) + H(+) + pyruvate + Thiamine diphosphate ⇌ CO(2) + 2-Hydroxyethyl-ThPP | intracellular | 1.2.4.1, 2.2.1.6, 4.1.1.1 | TRV_04531 or TRV_06041 or TRV_08130 or TRV_02389 or TRV_03559 or TRV_05012 | -
ATP:oxaloacetate carboxy-lyase (transphosphorylating;phosphoenolpyruvate-forming) | CO(2) + ADP + phosphoenolpyruvate ⇌ ATP + oxaloacetate | intracellular | 4.1.1.49 | TRV_03716 | -
GTP:oxaloacetate carboxy-lyase (adding GTP;phosphoenolpyruvate-forming) | H(+) + oxaloacetate + GTP ⇌ CO(2) + GDP(2-) + phosphoenolpyruvate | intracellular | 4.1.1.32 | TRV_03716 | -
pyruvate:ferredoxin 2-oxidoreductase (CoA-acetylating) | H(+) + CO(2) + reduced ferredoxin + acetyl-CoA(4-) ⇌ CoA + oxidized ferredoxin + pyruvate | intracellular | 1.2.7.-, 1.2.7.1 | TRV_05012 or TRV_06041 or TRV_08130 | -
ATP:pyruvate 2-O-phosphotransferase | pyruvate + ATP ⇌ H(+) + ADP + phosphoenolpyruvate | intracellular | 2.7.1.40 | TRV_01665 or TRV_05246 | -
2-phospho-D-glycerate hydro-lyase (phosphoenolpyruvate-forming) | H2O + phosphoenolpyruvate ⇌ 2-phospho-D-glycerate | intracellular | 4.2.1.11 | TRV_02786 | -
2-Phospho-D-glycerate 2,3-phosphomutase | 3-phospho-D-glycerate ⇌ 2-phospho-D-glycerate | intracellular | 5.4.2.1, 5.4.2.4 | TRV_03258 or TRV_05498 | -
ITP:oxaloacetate carboxy-lyase (adding ITP; phosphoenolpyruvate-forming) | H(+) + CO(2) + phosphoenolpyruvate + IDP ⇌ ITP(3-) + oxaloacetate | intracellular | 4.1.1.32, 4.1.1.49 | TRV_03716 | -
(S)-Lactate:NAD+ oxidoreductase | H(+) + NADH(2-) + pyruvate ⇌ (S)-lactate + NAD(+) | intracellular | 1.1.1.27 | TRV_03537 or TRV_07471 | -
ethanol:NAD+ oxidoreductase | H(+) + NADH(2-) + acetaldehyde ⇌ ethanol + NAD(+) | intracellular | 1.1.1.1, 1.1.1.6, 1.1.1.71, 1.1.1.78 | TRV_07407 or TRV_03693 | -
Ethanol:NADP+ oxidoreductase | H(+) + NADPH + acetaldehyde ⇌ ethanol + NADP(+) | intracellular | 1.1.1.1, 1.1.1.184, 1.1.1.191, 1.1.1.2, 1.1.1.21, 1.1.1.215, 1.1.1.263, 1.1.1.265, 1.1.1.283, 1.1.1.71, 1.1.1.72, 1.1.1.79, 1.1.1.91 | TRV_03693 or TRV_07407 | -
ethanol:cytochrome c oxidoreductase | 2 H(+) + 2 ferrocytochrome c + acetaldehyde ⇌ 2 ferricytochrome c + ethanol | intracellular | 1.1.2.8 | TRV_03693 or TRV_07407 | -
ethanol:cytochrome c oxidoreductase | 2 H(+) + 2 a reduced cytochrome cL + acetaldehyde ⇌ ethanol + 2 Cytochrome cL | intracellular | 1.1.2.7 | TRV_03693 or TRV_07407 | -
enzyme N6-(dihydrolipoyl)lysine:NAD+ oxidoreductase | H(+) + NADH(2-) + Enzyme N6-(lipoyl)lysine ⇌ dihydrolipoylprotein + NAD(+) | intracellular | 1.8.1.4 | TRV_04661 or TRV_05529 or TRV_02703 or TRV_04270 or TRV_07197 or TRV_04531 or TRV_05012 or TRV_06041 or TRV_08130 | -
ATP:D-fructose-6-phosphate 1-phosphotransferase | H(+) + D-fructofuranose 1,6-bisphosphate(4-) + ADP ⇌ ATP + beta-D-fructofuranose 6-phosphate(2-) | intracellular | 2.7.1.11 | TRV_06349 or TRV_05049 | -
D-Fructose-1,6-bisphosphate 1-phosphohydrolase | H2O + D-fructofuranose 1,6-bisphosphate(4-) ⇌ beta-D-fructofuranose 6-phosphate(2-) + phosphate | intracellular | 3.1.3.11 | TRV_05049 or TRV_06349 | -
alpha-D-Glucose 6-phosphate ketol-isomerase | beta-D-fructofuranose 6-phosphate(2-) ⇌ alpha-D-glucose 6-phosphate(2-) | intracellular | 5.3.1.9 | TRV_03592 | -
alpha-D-Glucose 1-phosphate 1,6-phosphomutase | alpha-D-glucose 6-phosphate(2-) ⇌ alpha-D-glucose 1-phosphate(2-) | intracellular | 5.4.2.10, 5.4.2.2, 5.4.2.5, 5.4.2.6, 5.4.2.8 | TRV_04519 or TRV_05167 | -
alpha-D-Glucose 6-phosphate ketol-isomerase | alpha-D-glucose 6-phosphate(2-) ⇌ beta-D-glucose 6-phosphate(2-) | intracellular | 5.1.3.15, 5.3.1.9 | TRV_03592 or TRV_00114 | -
D-glucose-6-phosphate aldose-ketose-isomerase | beta-D-fructofuranose 6-phosphate(2-) ⇌ beta-D-glucose 6-phosphate(2-) | intracellular | 5.3.1.9 | TRV_03592 | -
ATP:beta-D-glucose 6-phosphotransferase | H(+) + beta-D-glucose 6-phosphate(2-) + ADP ⇌ beta-D-glucose + ATP | intracellular | 2.7.1.1, 2.7.1.2 | TRV_01433 or TRV_07869 | -
D-glucose 1-epimerase | beta-D-glucose ⇌ alpha-D-glucose | intracellular | 5.1.3.3 | TRV_01706 or TRV_03093 | -
ATP:alpha-D-glucose 6-phosphotransferase | H(+) + alpha-D-glucose 6-phosphate(2-) + ADP ⇌ ATP + alpha-D-glucose | intracellular | 2.7.1.1, 2.7.1.2 | TRV_01433 or TRV_07869 | -
alpha-D-Glucose 6-phosphate phosphohydrolase | H2O + alpha-D-glucose 6-phosphate(2-) ⇌ phosphate + alpha-D-glucose | intracellular | 3.1.3.9 | TRV_01433 or TRV_07869 | -
Polyphosphate:D-glucose 6-phosphotransferase | an oligophosphate + alpha-D-glucose ⇌ an oligophosphate + alpha-D-glucose 6-phosphate(2-) | intracellular | 2.7.1.63 | TRV_01433 or TRV_07869 | -
Polyphosphate:D-glucose 6-phosphotransferase | beta-D-glucose + an oligophosphate ⇌ an oligophosphate + beta-D-glucose 6-phosphate(2-) | intracellular | 2.7.1.63 | TRV_01433 or TRV_07869 | -
ADP:D-glucose 6-phosphotransferase | H(+) + AMP + beta-D-glucose 6-phosphate(2-) ⇌ beta-D-glucose + ADP | intracellular | 2.7.1.147 | TRV_01433 or TRV_07869 | -
ADP:D-glucose 6-phosphotransferase | H(+) + AMP + alpha-D-glucose 6-phosphate(2-) ⇌ ADP + alpha-D-glucose | intracellular | 2.7.1.147 | TRV_01433 or TRV_07869 | -
ADP:D-fructose-6-phosphate 1-phosphotransferase | H(+) + AMP + D-fructofuranose 1,6-bisphosphate(4-) ⇌ ADP + beta-D-fructofuranose 6-phosphate(2-) | intracellular | 2.7.1.146 | TRV_05049 or TRV_06349 | -
ATP:3-phospho-D-glycerate 1-phosphotransferase | 3-phosphonato-D-glyceroyl phosphate(4-) + ADP ⇌ 3-phospho-D-glycerate + ATP | intracellular | 2.7.2.3 | TRV_03921 | -

Genes: TRV_02153, TRV_07644, TRV_03424, TRV_00129, TRV_04531, TRV_03693, TRV_07407, TRV_06041, TRV_08130, TRV_02389, TRV_03559, TRV_05012, TRV_01665, TRV_05246, TRV_02786, TRV_03258, TRV_05498, TRV_07491, TRV_02973, TRV_07880, TRV_06349, TRV_05049, TRV_03592, TRV_04519, TRV_05167, TRV_01433, TRV_07869, TRV_00114, TRV_01706, TRV_03093, TRV_03921, TRV_03716, TRV_05075, TRV_03537, TRV_07471, TRV_04661, TRV_05529, TRV_02703, TRV_04270, TRV_07197